Protoporphyrin-IX biosynthesis in Liberibacter crescens BT-1

Class: Porphyrin-containing compound metabolism. Proteins placed by automatic annotation (unreviewed entries).

Sub-pathway: 5-aminolevulinate from glycine
Step 1 of 1: 5-aminolevulinate synthase (EC 2.3.1.37). Genes: B488_11640 (L0EXQ7)
  succinyl-CoA + glycine + H(+) = 5-aminolevulinate + CO2 + CoA [RHEA:12921]

Sub-pathway: coproporphyrinogen-III from 5-aminolevulinate
Step 1 of 4: porphobilinogen synthase (EC 4.2.1.24). Genes: B488_10930 (L0EW72)
  2 5-aminolevulinate = porphobilinogen + 2 H2O + H(+) [RHEA:24064]
Step 2 of 4: hydroxymethylbilane synthase (EC 2.5.1.61). Genes: hemC (B488_07550, L0EUV9)
  4 porphobilinogen + H2O = hydroxymethylbilane + 4 NH4(+) [RHEA:13185]
Step 4 of 4: uroporphyrinogen decarboxylase (EC 4.1.1.37). Genes: hemE (B488_13760, L0EXI1)
  uroporphyrinogen III + 4 H(+) = coproporphyrinogen III + 4 CO2 [RHEA:19865]

Sub-pathway: protoporphyrin-IX from protoporphyrinogen-IX
Step 1 of 1. Genes: B488_13770 (L0EV00)
  protoporphyrinogen IX + 3 A = protoporphyrin IX + 3 AH2 [RHEA:62000]
